(R)-mevalonate degradation in Maribacter caenipelagi

Class: Metabolic intermediate metabolism. Proteins placed by automatic annotation (unreviewed entries).

Sub-pathway: (S)-3-hydroxy-3-methylglutaryl-CoA from (R)-mevalonate
Step 1 of 1: hydroxymethylglutaryl-CoA reductase (EC 1.1.1.88). Genes: DFQ03_3507 (A0A4V3E170)
  (R)-mevalonate + 2 NAD(+) + CoA = (3S)-3-hydroxy-3-methylglutaryl-CoA + 2 NADH + 2 H(+) [RHEA:14833]
